Organism: Allium sativum
Source: MapMan bin assignment (PLAZA 5.0)

Genes assigned to this bin (2):
- Asa1G04458
- Asa1G04245

MapMan bin: RNA processing > RNA modification > tRNA methylation > tRNA guanosine-methyltransferase (TRM3)
Identifier: 16.5.7.8
Parent bin: RNA processing > RNA modification > tRNA methylation
